A KEGG organism pathway
Organism: Magnetococcus marinus (Prokaryotes > Bacteria > other Pseudomonadota > Magnetococcus)
Projected from a reference pathway through KEGG orthologs, so not all of it need apply to this organism.

[Reactions]
* L-Glutamate => 2-Oxoglutarate. L-Glutamate + NAD+ + H2O <=> 2-Oxoglutarate + Ammonia + NADH + H+ (R00243, EC 1.4.1.2). Catalysed by glutamate dehydrogenase: Mmc1_1456.
* L-Alanine <=> Pyruvate. L-Alanine + NAD+ + H2O <=> Pyruvate + Ammonia + NADH + H+ (R00396, EC 1.4.1.1). Catalysed by alanine dehydrogenase: Mmc1_0055.

Name of this pathway: Taurine and hypotaurine metabolism - Magnetococcus marinus
KEGG pathway mgm00430
Class: Metabolism > Metabolism of other amino acids
